DTTP biosynthesis in Filobasidium floriforme

Class: Pyrimidine metabolism. Proteins placed by automatic annotation (unreviewed entries).

Member: thymidylate synthase (EC 2.1.1.45). Genes: FFLO_05331 (A0A8K0NLK6)
  dUMP + (6R)-5,10-methylene-5,6,7,8-tetrahydrofolate = 7,8-dihydrofolate + dTMP [RHEA:12104]
